Thiamine biosynthesis in Qipengyuania flava 21-3

Genome GCF_008932225.1 (Alphaproteobacteria); 6 of 11 orthologous groups present.

- ThiC, 4-amino-2-methyl-5-hydroxymethylpyrimidine (HMP) synthase ThiC (COG0422; EC 4.1.99.17): D0Y83_RS00610 (WP_151884719.1, 627 aa)
- ThiD, Hydroxymethylpyrimidine/phosphomethylpyrimidine kinase (COG0351; EC 2.7.1.49;EC 2.7.4.7): D0Y83_RS15505 (WP_151886379.1, 277 aa)
- ThiS, Sulfur carrier protein ThiS (COG2104): D0Y83_RS03130 (WP_151884963.1, 324 aa)
- ThiE, Thiamine monophosphate synthase (COG0352; EC 2.5.1.3): D0Y83_RS04265 (WP_151885083.1, 176 aa), D0Y83_RS09850 (WP_067504306.1, 207 aa)
- ThiG, Thiazole synthase ThiGH, ThiG subunit (COG2022; EC 2.8.1.10): D0Y83_RS03130 (WP_151884963.1, 324 aa)
- ThiL, Thiamine monophosphate kinase (COG0611; EC 2.7.4.16): D0Y83_RS07815 (WP_263615323.1, 286 aa)
Not found in this genome: ThiI (COG0301), ThiH (COG1060), ThiM (COG2145), ThiN (COG1564), ThiR (COG1992)
